Pathway: Valine, leucine and isoleucine biosynthesis - Balaenoptera acutorostrata scammoni (minke whale)
KEGG pathway bacu00290
Organism: Balaenoptera acutorostrata scammoni (minke whale) (Eukaryotes > Animals > Mammals > Artiodactyla)
Projected from a reference pathway through KEGG orthologs, so not all of it need apply to this organism.
Class: Metabolism > Amino acid metabolism

Reactions
3-Methyl-2-oxobutanoic acid => L-Valine. L-Valine + 2-Oxoglutarate <=> 3-Methyl-2-oxobutanoic acid + L-Glutamate (R01214, EC 2.6.1.42). Catalysed by branched-chain amino acid aminotransferase: BCAT1 (103013528), BCAT2 (103016641).
(S)-3-Methyl-2-oxopentanoic acid => L-Isoleucine. L-Isoleucine + 2-Oxoglutarate <=> (S)-3-Methyl-2-oxopentanoic acid + L-Glutamate (R02199, EC 2.6.1.42). Catalysed by branched-chain amino acid aminotransferase: BCAT1, BCAT2.
L-Threonine => 2-Oxobutanoate. L-Threonine <=> 2-Oxobutanoate + Ammonia (R00996, EC 4.3.1.19). Catalysed by L-serine/L-threonine ammonia-lyase: SDSL (102998112), SDS (102999585).
L-Leucine <=> 4-Methyl-2-oxopentanoate. L-Leucine + 2-Oxoglutarate <=> 4-Methyl-2-oxopentanoate + L-Glutamate (R01090, EC 2.6.1.42). Catalysed by branched-chain amino acid aminotransferase: BCAT1, BCAT2.
